EMBL GEMs Hyphomonas atlantica 22II1 22F38: TCA cycle
Organism: Hyphomonas atlantica 22II1 22F38
4 reactions and 5 genes.
The model file names no subsystems; reactions are grouped by the subsystem or pathway that their identifiers have in BiGG, VMH, KEGG or MetaCyc, so a group may be only a fragment of its pathway.

reaction | equation | compartment | EC | gene rule | PMID
FRD5 | Fumarate + Menaquinol 6 -> Succinate + Menaquinone 6 | cytosol | 1.3.99.1 | - | -
Pyruvate carboxylase | ATP + Bicarbonate + Pyruvate -> ADP + H+ + Oxaloacetate + Phosphate | cytosol | 6.4.1.1 | WP_035551850.1 | -
Pyruvate dehydrogenase (dihydrolipoamide dehydrogenase) reversible | NAD+ + Dihydrolipoamide -> H+ + NADH + Lipoamide | cytosol | 1.8.1.4 | WP_035547942.1 or WP_035555138.1 or WP_081806039.1 | -
Oxoglutarate dehydrogenase (lipoamide) | 2-Oxoglutarate + H+ + Lipoamide <-> CO2 + S Succinyldihydrolipoamide | cytosol | 1.2.4.2 | WP_035547181.1 | -

Genes: WP_035547181.1, WP_035551850.1, WP_035547942.1, WP_035555138.1, WP_081806039.1